Clusters of the STRING functional association network
Organism: Gossypium raimondii

Mixed, incl. Whirly transcription factor, and DNA repair RAD52-like protein: A0A0D2NCJ4, A0A0D2PIZ2, A0A0D2QJY4, A0A0D2RJI0, A0A0D2SAD5, A0A0D2SW25
Nucleosome core, and Cysteine-rich motif following a subset of SET domains: A0A0D2MI45, A0A0D2MND9, A0A0D2NPV9, A0A0D2P4R2, A0A0D2PHJ0, A0A0D2PHU3, A0A0D2PII9, CenH3, A0A0D2PS44, A0A0D2QKF3, A0A0D2QM54, A0A0D2QMA8, A0A0D2QNM3, A0A0D2QWB3, A0A0D2QY96, A0A0D2RD30, A0A0D2RDR1, A0A0D2RGD8, A0A0D2RJD2, A0A0D2RTB6, A0A0D2RVC1, A0A0D2S0C9, A0A0D2SHH9, A0A0D2SV40, A0A0D2SWK7, A0A0D2SZK8, A0A0D2T311, A0A0D2T6A5, A0A0D2TGB5, A0A0D2TNI6, A0A0D2TUZ3, A0A0D2TVT9, A0A0D2UBF6, A0A0D2URW8, A0A0D2UZS2, A0A0D2V8U3, A0A0D2VIX2, A0A0D2VTM0, A0A0D2W078, A0A0D2W7T7
Nucleosome core, and At5g08430-like: A0A0D2MI45, A0A0D2MND9, A0A0D2NPV9, A0A0D2P4R2, A0A0D2PHJ0, A0A0D2PHU3, A0A0D2PII9, CenH3, A0A0D2QM54, A0A0D2QNM3, A0A0D2QWB3, A0A0D2QY96, A0A0D2RGD8, A0A0D2RTB6, A0A0D2RVC1, A0A0D2S0C9, A0A0D2SHH9, A0A0D2T311, A0A0D2T6A5, A0A0D2TGB5, A0A0D2UBF6, A0A0D2URW8, A0A0D2VTM0, A0A0D2W078, A0A0D2W7T7
Nucleosome core, and At5g08430-like: A0A0D2MI45, A0A0D2MND9, A0A0D2NPV9, A0A0D2P4R2, A0A0D2PHJ0, A0A0D2PHU3, A0A0D2PII9, CenH3, A0A0D2QNM3, A0A0D2RGD8, A0A0D2RVC1, A0A0D2SHH9, A0A0D2T311, A0A0D2T6A5, A0A0D2TGB5, A0A0D2URW8, A0A0D2VTM0, A0A0D2W078, A0A0D2W7T7
Mixed, incl. Nucleosome core, and SUVR5, C2H2-type Zinc finger, 3 repeats: A0A0D2MI45, A0A0D2MND9, A0A0D2P4R2, A0A0D2PHJ0, A0A0D2PII9, CenH3, A0A0D2QNM3, A0A0D2RVC1, A0A0D2SHH9, A0A0D2T311, A0A0D2TGB5, A0A0D2URW8, A0A0D2VTM0, A0A0D2W7T7
Mixed, incl. SUVR5, C2H2-type Zinc finger, 3 repeats, and Histone H2B: A0A0D2MI45, A0A0D2RVC1, A0A0D2SHH9, A0A0D2VTM0, A0A0D2W7T7
Mixed, incl. Histone H4, and Histone H3: A0A0D2P4R2, A0A0D2PHJ0, CenH3, A0A0D2QNM3, A0A0D2URW8
Mixed, incl. At5g08430-like, and Histone H4: A0A0D2NPV9, A0A0D2PHU3, A0A0D2RGD8, A0A0D2T6A5, A0A0D2W078
Mixed, incl. Associated with SET domains, and Histone 2A: A0A0D2QM54, A0A0D2QWB3, A0A0D2QY96, A0A0D2RTB6, A0A0D2S0C9, A0A0D2UBF6
Mixed, incl. Histone H3-K36 methylation, and Detection of temperature stimulus: A0A0D2PS44, A0A0D2QKF3, A0A0D2QMA8, A0A0D2RD30, A0A0D2RDR1, A0A0D2RJD2, A0A0D2SV40, A0A0D2SWK7, A0A0D2SZK8, A0A0D2TNI6, A0A0D2TUZ3, A0A0D2TVT9, A0A0D2UZS2, A0A0D2V8U3, A0A0D2VIX2
Set1C/COMPASS complex, and Histone H4: A0A0D2SWK7, A0A0D2SZK8, A0A0D2TVT9, A0A0D2V8U3, A0A0D2VIX2
Mixed, incl. SETD2/Set2, SET domain, and Detection of temperature stimulus: A0A0D2QMA8, A0A0D2RD30, A0A0D2RDR1, A0A0D2SV40, A0A0D2TNI6, A0A0D2UZS2
Mixed, incl. PcG protein complex, and Polycomb protein, VEFS-Box: A0A0D2N1L8, A0A0D2NV33, A0A0D2NZP5, A0A0D2P365, A0A0D2PD63, A0A0D2PF88, A0A0D2PJ29, A0A0D2Q930, A0A0D2QI59, A0A0D2QKW5, A0A0D2RF88, A0A0D2RU92, A0A0D2TTJ2, A0A0D2TY86, A0A0D2U2B1, A0A0D2U2U0, A0A0D2UHM9, A0A0D2UK31, A0A0D2UR54, A0A0D2V956
Mixed, incl. CXC domain, and Polycomb protein, VEFS-Box: A0A0D2P365, A0A0D2PD63, A0A0D2PF88, A0A0D2Q930, A0A0D2QKW5, A0A0D2RF88, A0A0D2TY86, A0A0D2U2B1, A0A0D2U2U0, A0A0D2V956
Mixed, incl. CXC domain, and Polycomb protein, VEFS-Box: A0A0D2P365, A0A0D2TY86, A0A0D2U2B1, A0A0D2U2U0, A0A0D2V956
Cytosolic large ribosomal subunit: A0A0D2N1R1, A0A0D2N7V5, A0A0D2NQZ1, A0A0D2PJU5, A0A0D2Q0J4, A0A0D2Q330, A0A0D2QCU8, A0A0D2QER0, A0A0D2QHG0, A0A0D2QIV4, A0A0D2QK20, A0A0D2QXM5, A0A0D2RBP9, A0A0D2RBY8, A0A0D2RKQ9, A0A0D2RL99, A0A0D2SF89, A0A0D2SJ19, A0A0D2T9A6, A0A0D2TGP9, A0A0D2TII7, A0A0D2TR35, A0A0D2UFS5, A0A0D2USL6, A0A0D2UVQ6, A0A0D2V4Y2
Mixed, incl. Domain of unknown function DUF1087, and Zinc finger, CCCH-type, TRM13: A0A0D2NV33, A0A0D2PJ29, A0A0D2QI59, A0A0D2RU92, A0A0D2TTJ2, A0A0D2UK31
Cytosolic large ribosomal subunit: A0A0D2NQZ1, A0A0D2Q0J4, A0A0D2Q330, A0A0D2QCU8, A0A0D2QER0, A0A0D2QHG0, A0A0D2QIV4, A0A0D2QK20, A0A0D2QXM5, A0A0D2RBP9, A0A0D2RBY8, A0A0D2RL99, A0A0D2SF89, A0A0D2SJ19, A0A0D2T9A6, A0A0D2TGP9, A0A0D2TII7, A0A0D2TR35, A0A0D2UFS5, A0A0D2UVQ6, A0A0D2V4Y2
Mixed, incl. Polysomal ribosome, and Ribosomal_L31e: A0A0D2NQZ1, A0A0D2Q330, A0A0D2QER0, A0A0D2QIV4, A0A0D2QK20, A0A0D2QXM5, A0A0D2RBP9, A0A0D2RBY8, A0A0D2RL99, A0A0D2SF89, A0A0D2T9A6, A0A0D2TGP9, A0A0D2TII7, A0A0D2TR35, A0A0D2UFS5, A0A0D2UVQ6
Mixed, incl. NAP-like superfamily, and Histone H2B: A0A0D2LT83, A0A0D2M2T1, A0A0D2MNF1, A0A0D2QB11, A0A0D2QSD8, A0A0D2R453, A0A0D2RHE6, A0A0D2SV51, A0A0D2T7J9, A0A0D2TIE4, A0A0D2U3W2, A0A0D2W6Q4
Mixed, incl. Nucleosome assembly protein (NAP), and Histone H2B: A0A0D2M2T1, A0A0D2RHE6, A0A0D2SV51, A0A0D2T7J9, A0A0D2TIE4, A0A0D2U3W2, A0A0D2W6Q4
Lysine degradation: A0A0D2N9S9, A0A0D2NST1, A0A0D2NYQ8, A0A0D2QL94, A0A0D2R6D4, A0A0D2SJS7, A0A0D2SSC3, A0A0D2T493, A0A0D2TB90, A0A0D2TKQ7
Lysine degradation: A0A0D2N9S9, A0A0D2NST1, A0A0D2NYQ8, A0A0D2R6D4, A0A0D2T493
Mostly uncharacterized, incl. Ribosomal_L31e, and Ribosomal L22e protein family: A0A0D2NQZ1, A0A0D2QER0, A0A0D2QIV4, A0A0D2QK20, A0A0D2RBY8, A0A0D2T9A6, A0A0D2TGP9, A0A0D2TII7, A0A0D2TR35, A0A0D2UFS5, A0A0D2UVQ6
DNA replication-dependent chromatin assembly, and Chromatin assembly factor 1 subunit A: A0A0D2MB70, A0A0D2MK79, A0A0D2NV41, A0A0D2Q866, A0A0D2QHN1, A0A0D2QV83, A0A0D2RM92, A0A0D2SEF4, A0A0D2UIJ5, A0A0D2V785
Chromatin remodeling at centromere, and H4 histone acetyltransferase activity: A0A0D2NV41, A0A0D2Q866, A0A0D2RM92, A0A0D2SEF4, A0A0D2V785
Mixed, incl. Ribosomal_L31e, and Ribosomal protein L5, C-terminal: A0A0D2NQZ1, A0A0D2QIV4, A0A0D2RBY8, A0A0D2TII7, A0A0D2TR35, A0A0D2UFS5
HuR (ELAVL1) binds and stabilizes mRNA, and Histone 2A: A0A0D2QEC5, A0A0D2QEY0, A0A0D2QFZ1, A0A0D2QWK2, A0A0D2RQH1, A0A0D2T8E5
Histone deacetylation, and Pathogenesis-related homeodomain protein, PHD finger: A0A0D2LXC8, A0A0D2NGJ8, A0A0D2NGM8, A0A0D2NKT1, A0A0D2NS57, A0A0D2NZL5, A0A0D2P1S4, A0A0D2PVC0, A0A0D2Q3I4, A0A0D2Q5W7, A0A0D2QIB4, A0A0D2QK86, A0A0D2QY26, A0A0D2R282, A0A0D2RPA9, A0A0D2RPB4, A0A0D2RS35, A0A0D2RTX3, A0A0D2RW31, A0A0D2RW36, A0A0D2S767, A0A0D2S7H6, A0A0D2SBN0, A0A0D2SFZ3, A0A0D2SI43, A0A0D2SKJ0, A0A0D2SM88, A0A0D2SR61, A0A0D2ST96, A0A0D2SVJ6, A0A0D2SVS2, A0A0D2T9E8, A0A0D2TAS4, A0A0D2TAY9, A0A0D2TJF2, A0A0D2TMG9, A0A0D2U7H7, A0A0D2V171, A0A0D2V297, A0A0D2V6S5, A0A0D2V7D0, A0A0D2VIM2, A0A0D2VJZ1, A0A0D2W688
Mixed, incl. Histone deacetylation, and Pathogenesis-related homeodomain protein, PHD finger: A0A0D2LXC8, A0A0D2NGM8, A0A0D2NKT1, A0A0D2NS57, A0A0D2NZL5, A0A0D2P1S4, A0A0D2Q3I4, A0A0D2Q5W7, A0A0D2QIB4, A0A0D2QK86, A0A0D2QY26, A0A0D2R282, A0A0D2RPA9, A0A0D2RPB4, A0A0D2RS35, A0A0D2RTX3, A0A0D2RW36, A0A0D2SFZ3, A0A0D2SKJ0, A0A0D2ST96, A0A0D2SVJ6, A0A0D2SVS2, A0A0D2T9E8, A0A0D2TAS4, A0A0D2TAY9, A0A0D2TMG9, A0A0D2V171, A0A0D2V297, A0A0D2V6S5, A0A0D2V7D0, A0A0D2VIM2, A0A0D2W688
Mixed, incl. Histone deacetylase domain, and Paired amphipathic helix: A0A0D2NGM8, A0A0D2NKT1, A0A0D2NZL5, A0A0D2P1S4, A0A0D2Q3I4, A0A0D2Q5W7, A0A0D2QIB4, A0A0D2QK86, A0A0D2QY26, A0A0D2R282, A0A0D2RPA9, A0A0D2RPB4, A0A0D2RS35, A0A0D2RTX3, A0A0D2SFZ3, A0A0D2ST96, A0A0D2SVJ6, A0A0D2T9E8, A0A0D2TAY9, A0A0D2TMG9, A0A0D2V171, A0A0D2V297, A0A0D2V6S5, A0A0D2V7D0, A0A0D2VIM2, A0A0D2W688
Mixed, incl. Histone deacetylase domain, and Pathogenesis-related homeodomain protein, PHD finger: A0A0D2NGM8, A0A0D2NKT1, A0A0D2NZL5, A0A0D2Q3I4, A0A0D2QIB4, A0A0D2QK86, A0A0D2QY26, A0A0D2R282, A0A0D2RPA9, A0A0D2RS35, A0A0D2RTX3, A0A0D2SFZ3, A0A0D2ST96, A0A0D2SVJ6, A0A0D2T9E8, A0A0D2V171, A0A0D2V297, A0A0D2V6S5, A0A0D2V7D0, A0A0D2VIM2, A0A0D2W688
Mixed, incl. Histone deacetylase domain, and HMGB9-like, ARID/BRIGHT DNA binding domain: A0A0D2NGM8, A0A0D2NZL5, A0A0D2Q3I4, A0A0D2QIB4, A0A0D2QK86, A0A0D2QY26, A0A0D2R282, A0A0D2RTX3, A0A0D2SFZ3, A0A0D2ST96, A0A0D2SVJ6, A0A0D2T9E8, A0A0D2V171, A0A0D2V6S5, A0A0D2V7D0, A0A0D2W688
Mixed, incl. Histone deacetylase domain, and RNA binding activity-knot of a chromodomain: A0A0D2NZL5, A0A0D2Q3I4, A0A0D2QY26, A0A0D2RTX3, A0A0D2T9E8, A0A0D2V6S5, A0A0D2W688
Mixed, incl. Histone deacetylase class II, eukaryotic-type, and INO80 complex, subunit Ies2: A0A0D2QIB4, A0A0D2R282, A0A0D2ST96, A0A0D2SVJ6, A0A0D2V7D0
Histone deacetylation, and PX domain-containing protein EREX-like: A0A0D2NGJ8, A0A0D2PVC0, A0A0D2RW31, A0A0D2S767, A0A0D2S7H6, A0A0D2SBN0, A0A0D2SI43, A0A0D2SM88, A0A0D2SR61, A0A0D2TJF2, A0A0D2U7H7, A0A0D2VJZ1
Mixed, incl. F-box-like/WD repeat-containing protein Ebi-like, and Met-10+ like-protein: A0A0D2NGJ8, A0A0D2S7H6, A0A0D2SBN0, A0A0D2SR61, A0A0D2TJF2, A0A0D2U7H7
Mixed, incl. ATP-dependent chromatin remodeler activity, and Protein DEK: A0A0D2M9I7, A0A0D2M9M8, A0A0D2MNI5, A0A0D2N5W1, A0A0D2NAH4, A0A0D2NH74, A0A0D2NNU0, A0A0D2PRG5, A0A0D2PTS1, A0A0D2PVV2, A0A0D2PYF9, A0A0D2PYP4, A0A0D2Q427, A0A0D2QI12, A0A0D2QI32, A0A0D2QWW2, A0A0D2QYU4, A0A0D2R3F0, A0A0D2RDE7, A0A0D2RHU3, A0A0D2RVX4, A0A0D2S3X3, A0A0D2S779, A0A0D2SBJ5, A0A0D2SBW5, A0A0D2SL84, A0A0D2STC1, A0A0D2SVS1, A0A0D2T008, A0A0D2T0V5, A0A0D2T157, A0A0D2T3Z7, A0A0D2T4Y9, A0A0D2TA54, A0A0D2TE33, A0A0D2TMW3, A0A0D2TP77, A0A0D2TPL5, A0A0D2TR29, A0A0D2TRD9, A0A0D2TSD3, A0A0D2TV10, A0A0D2U4Y9, A0A0D2U6P7, A0A0D2U788, A0A0D2UBR6, A0A0D2UTQ7, A0A0D2V1S3, A0A0D2VUD8
Mixed, incl. Ino80 complex, and High mobility group protein HMGB, plant: A0A0D2M9I7, A0A0D2M9M8, A0A0D2MNI5, A0A0D2NAH4, A0A0D2PRG5, A0A0D2PTS1, A0A0D2PVV2, A0A0D2PYF9, A0A0D2Q427, A0A0D2QI12, A0A0D2QWW2, A0A0D2RVX4, A0A0D2S3X3, A0A0D2SBJ5, A0A0D2SBW5, A0A0D2SL84, A0A0D2STC1, A0A0D2SVS1, A0A0D2T008, A0A0D2T157, A0A0D2T3Z7, A0A0D2T4Y9, A0A0D2TE33, A0A0D2TMW3, A0A0D2TP77, A0A0D2TRD9, A0A0D2TSD3, A0A0D2U6P7, A0A0D2U788, A0A0D2UBR6, A0A0D2VUD8
Mixed, incl. Ino80 complex, and High mobility group protein HMGB, plant: A0A0D2M9M8, A0A0D2MNI5, A0A0D2PRG5, A0A0D2PTS1, A0A0D2PYF9, A0A0D2Q427, A0A0D2QI12, A0A0D2QWW2, A0A0D2RVX4, A0A0D2S3X3, A0A0D2SBW5, A0A0D2SL84, A0A0D2STC1, A0A0D2SVS1, A0A0D2T008, A0A0D2T3Z7, A0A0D2T4Y9, A0A0D2TE33, A0A0D2TMW3, A0A0D2TP77, A0A0D2TRD9, A0A0D2TSD3, A0A0D2U6P7, A0A0D2U788, A0A0D2UBR6, A0A0D2VUD8
